L-alanine degradation via dehydrogenase pathway in Anaerosporomusa subterranea

Class: Amino-acid degradation. Proteins placed by automatic annotation (unreviewed entries).

Sub-pathway: NH(3) and pyruvate from L-alanine
Step 1 of 1: alanine dehydrogenase (EC 1.4.1.1). Genes: AXX12_15980 (A0A154BMC3)
  L-alanine + NAD(+) + H2O = pyruvate + NH4(+) + NADH + H(+) [RHEA:18405]
